Protein homeostasis > ubiquitin-proteasome system > ubiquitin-fold protein conjugation > Cullin-based ubiquitylation complexes > CUL3-BTB E3 ubiquitin ligase complexes > BTB/POZ substrate adaptor activities > substate adaptor (LRB)
Tarenaya hassleriana, MapMan bin assignment (PLAZA 5.0)

Identifier: 19.2.2.8.2.2.2
Parent bin: Protein homeostasis > ubiquitin-proteasome system > ubiquitin-fold protein conjugation > Cullin-based ubiquitylation complexes > CUL3-BTB E3 ubiquitin ligase complexes > BTB/POZ substrate adaptor activities

Genes assigned to this bin (1):
- THA.LOC104817329
